One subsystem of AGORA2 Tessaracoccus massiliensis SIT6, a genome-scale metabolic model of Tessaracoccus massiliensis SIT6, version 2.01: 5 reactions and 3 genes.

- ATP + proton + Propionate -> Propinol adenylate + Diphosphate in the cytosol. Propanoate:CoA ligase (AMP-forming) irreversible, encoded by BN1186_RS04470.
- Propinol adenylate + Coenzyme A <-> AMP + proton + Propanoyl-CoA in the cytosol. Propinol Adenylate:Coa Ligase (AMP-Forming) Ec:6.2.1.17 Ec:6.2.1.1, encoded by BN1186_RS04470. MetaNetX MNXR5630.
- ATP + D-glycerate -> 3-Phospho-D-glycerate + ADP + proton in the cytosol. ATP:(R)-Glycerate 3-Phosphotransferase Ec:2.7.1.31, encoded by BN1186_RS03580. MetaNetX MNXR2756.
- Isocitrate + Nicotinamide adenine dinucleotide phosphate <-> oxalatosuccinate(3-) + proton + Nicotinamide adenine dinucleotide phosphate - reduced in the cytosol. Isocitrate:NADP+ Oxidoreductase (Decarboxylating) Ec:1.1.1.42, encoded by BN1186_RS02115. KEGG R01899; MetaNetX MNXR105340.
- oxalatosuccinate(3-) + proton -> 2-Oxoglutarate + Carbon dioxide in the cytosol. Oxalosuccinate:NADP+ Oxidoreductase (Decarboxylating) Ec:1.1.1.42, encoded by BN1186_RS02115. KEGG R00268; MetaNetX MNXR105305.

Subsystem: Unassigned